AMP biosynthesis via salvage pathway in Paenilisteria rustica

Class: Purine metabolism. Proteins placed by automatic annotation (unreviewed entries).

Sub-pathway: AMP from ADP
Step 1 of 1: adenylate kinase (EC 2.7.4.3). Genes: adk (HPK16_08010, A0A7W1YG57)
  AMP + ATP = 2 ADP [RHEA:12973]

Sub-pathway: AMP from adenine
Step 1 of 1: adenine phosphoribosyltransferase (EC 2.4.2.7). Genes: apt (HPK16_02375, A0A7W1T489)
  AMP + diphosphate = 5-phospho-alpha-D-ribose 1-diphosphate + adenine [RHEA:16609]
